Organism: Populus trichocarpa
Source: MapMan bin assignment (PLAZA 5.0)

Genes assigned to this bin (8):
LOC7484004 LOC7485457 LOC127905801 LOC7483774 LOC18104998 LOC7480052 LOC7482316 LOC7456394

MapMan bin: Lipid metabolism > glycerolipid biosynthesis > phosphatidate > endoplasmic reticulum phosphatidate biosynthesis > lysophosphatidate acyltransferase (LPAT)
Identifier: 5.2.1.2.4
Parent bin: Lipid metabolism > glycerolipid biosynthesis > phosphatidate > endoplasmic reticulum phosphatidate biosynthesis
